# Carotenoid biosynthesis - Hymenobacter sp. PAMC 26628
KEGG pathway hyz00906
Organism: Hymenobacter sp. PAMC 26628 (Prokaryotes > Bacteria > Bacteroidota > Hymenobacter)
Genes are placed on KEGG's reference pathway by orthology. The organism may not use every step.
Class: Metabolism > Metabolism of terpenoids and polyketides

Lycopene biosynthesis, geranylgeranyl-PP => lycopene (module M00097, complete in this genome)
(1) Geranylgeranyl diphosphate => Prephytoene diphosphate. 2 Geranylgeranyl diphosphate <=> Diphosphate + Prephytoene diphosphate (R02065, EC 2.5.1.32). Catalysed by 15-cis-phytoene synthase: AXW84_06240.
(2) Prephytoene diphosphate => 15-cis-Phytoene. Prephytoene diphosphate <=> Diphosphate + 15-cis-Phytoene (R04218, EC 2.5.1.32). Catalysed by 15-cis-phytoene synthase: AXW84_06240.
(3) 15-cis-Phytoene => 15,9'-dicis-Phytofluene. Reaction R09653. No gene is listed for this step.
(4) 15,9'-dicis-Phytofluene => 9,15,9'-tricis-zeta-Carotene. Reaction R09654. No gene is listed for this step.
(5) 9,15,9'-tricis-zeta-Carotene => 9,9'-dicis-zeta-Carotene. Reaction R09655. No gene is listed for this step.
(6) 9,9'-dicis-zeta-Carotene => 7,9,9'-tricis-Neurosporene. Reaction R09656. No gene is listed for this step.
(7) 7,9,9'-tricis-Neurosporene => 7,9,7',9'-tetracis-Lycopene. Reaction R09658. No gene is listed for this step.
(8) 7,9,7',9'-tetracis-Lycopene => Lycopene. Reaction R07512. No gene is listed for this step.
(9) From the product of step 2: 15-cis-Phytoene => all-trans-Phytofluene. 15-cis-Phytoene + Acceptor <=> all-trans-Phytofluene + Reduced acceptor (R09692, EC 1.3.99.28, 1.3.99.29, 1.3.99.31). Catalysed by phytoene desaturase: AXW84_06235.
(10) all-trans-Phytofluene => all-trans-zeta-Carotene. all-trans-Phytofluene + Acceptor <=> all-trans-zeta-Carotene + Reduced acceptor (R04787, EC 1.3.99.28, 1.3.99.29, 1.3.99.31). Catalysed by phytoene desaturase: AXW84_06235.
(11) all-trans-zeta-Carotene => all-trans-Neurosporene. all-trans-zeta-Carotene + Reduced acceptor + Oxygen <=> all-trans-Neurosporene + 2 H2O + Acceptor (R04798, EC 1.3.99.26, 1.3.99.28, 1.3.99.31). Catalysed by phytoene desaturase: AXW84_06235.
(12) all-trans-Neurosporene => Lycopene. all-trans-Neurosporene + Reduced acceptor + Oxygen <=> Lycopene + Acceptor + 2 H2O (R04800, EC 1.3.99.26, 1.3.99.31). Catalysed by phytoene desaturase: AXW84_06235.

Astaxanthin biosynthesis, beta-carotene => astaxanthin (module M01044, complete in this genome)
(1) beta-Carotene => Echinenone. beta-Carotene + 2 Reduced acceptor + 2 Oxygen <=> Echinenone + 2 Acceptor + 3 H2O (R05345, EC 1.14.99.63). Catalysed by beta-carotene/zeaxanthin 4-ketolase: AXW84_06265.
(2) Echinenone => Canthaxanthin. Echinenone + 2 Reduced acceptor + 2 Oxygen <=> Canthaxanthin + 2 Acceptor + 3 H2O (R07563, EC 1.14.99.63). Catalysed by beta-carotene/zeaxanthin 4-ketolase: AXW84_06265.
(3) Canthaxanthin => Phoenicoxanthin. Canthaxanthin + 2 Reduced ferredoxin + H+ + Oxygen <=> Phoenicoxanthin + 2 Oxidized ferredoxin + H2O (R07568, EC 1.14.15.24). Catalysed by beta-carotene 3-hydroxylase: AXW84_06225.
(4) Phoenicoxanthin => Astaxanthin. Phoenicoxanthin + 2 Reduced ferredoxin + H+ + Oxygen <=> Astaxanthin + 2 Oxidized ferredoxin + H2O (R07572, EC 1.14.15.24). Catalysed by beta-carotene 3-hydroxylase: AXW84_06225.

Zeaxanthin biosynthesis, lycopene => beta-carotene => zeaxanthin (module M01045, complete in this genome)
(1) Lycopene <=> gamma-Carotene (R05341, EC 5.5.1.19). Catalysed by lycopene beta-cyclase: AXW84_21285.
(2) gamma-Carotene <=> beta-Carotene (R03824, EC 5.5.1.19). Catalysed by lycopene beta-cyclase: AXW84_21285.
(3) beta-Carotene => beta-Cryptoxanthin. beta-Carotene + 2 Reduced ferredoxin + H+ + Oxygen <=> beta-Cryptoxanthin + 2 Oxidized ferredoxin + H2O (R07558, EC 1.14.15.24). Catalysed by beta-carotene 3-hydroxylase: AXW84_06225.
(4) beta-Cryptoxanthin => Zeaxanthin. beta-Cryptoxanthin + 2 Reduced ferredoxin + H+ + Oxygen <=> Zeaxanthin + 2 Oxidized ferredoxin + H2O (R07559, EC 1.14.15.24). Catalysed by beta-carotene 3-hydroxylase: AXW84_06225.

Lutein biosynthesis, plants, lycopene => lutein (module M01040, partly present)
(1) Lycopene => delta-Carotene. Reaction R06963. No gene is listed for this step.
(2) delta-Carotene <=> alpha-Carotene (R06962, EC 5.5.1.19). Catalysed by lycopene beta-cyclase: AXW84_21285.
(3) alpha-Carotene => Zeinoxanthin. alpha-Carotene + 2 Reduced ferredoxin + H+ + Oxygen <=> Zeinoxanthin + 2 Oxidized ferredoxin + H2O (R07530, EC 1.14.15.24). Catalysed by beta-carotene 3-hydroxylase: AXW84_06225.
(4) Zeinoxanthin => Lutein. Reaction R07531. No gene is listed for this step.

Further reactions
* 4,4'-Diaponeurosporen-4-al => 4,4'-Diaponeurosporenic acid. 4,4'-Diaponeurosporen-4-al + Reduced acceptor + Oxygen <=> 4,4'-Diaponeurosporenic acid + Acceptor + H2O (R09728, EC 1.2.99.-). Catalysed by diapolycopene oxygenase: AXW84_19935.
* Prephytoene diphosphate => 15-cis-Phytoene. Prephytoene diphosphate <=> all-trans-Phytoene + Diphosphate (R07270, EC 2.5.1.32). Catalysed by 15-cis-phytoene synthase: AXW84_06240.
* all-trans-Neurosporene <=> beta-Zeacarotene (R04801, EC 5.5.1.19). Catalysed by lycopene beta-cyclase: AXW84_21285.
* beta-Zeacarotene <=> 7,8-Dihydro-beta-carotene (R07856, EC 5.5.1.19). Catalysed by lycopene beta-cyclase: AXW84_21285.
* 4,4'-Diaponeurosporene => 4,4'-Diaponeurosporenic acid. 4,4'-Diaponeurosporene + 3 Reduced acceptor + 3 Oxygen <=> 4,4'-Diaponeurosporenic acid + 3 Acceptor + 4 H2O (R07654). Catalysed by diapolycopene oxygenase: AXW84_19935.
* 4,4'-Diapolycopene => 4,4'-Diapolycopenedial. 4,4'-Diapolycopene + 4 Reduced acceptor + 4 Oxygen <=> 4,4'-Diapolycopenedial + 4 Acceptor + 6 H2O (R09671, EC 1.14.99.44). Catalysed by diapolycopene oxygenase: AXW84_19935.
* (3R,2'S)-Myxol 2'-alpha-L-fucoside => (3S,2'S)-4-Ketomyxol 2'-alpha-L-fucoside. (3R,2'S)-Myxol 2'-alpha-L-fucoside + 2 Reduced acceptor + 2 Oxygen <=> (3S,2'S)-4-Ketomyxol 2'-alpha-L-fucoside + 2 Acceptor + 3 H2O (R07557, EC 1.14.99.64). Catalysed by beta-carotene/zeaxanthin 4-ketolase: AXW84_06265.
* alpha-Cryptoxanthin => Lutein. alpha-Cryptoxanthin + 2 Reduced ferredoxin + H+ + Oxygen <=> Lutein + 2 Oxidized ferredoxin + H2O (R07851, EC 1.14.15.24). Catalysed by beta-carotene 3-hydroxylase: AXW84_06225.
* Echinenone => 3'-Hydroxyechinenone. Echinenone + 2 Reduced ferredoxin + H+ + Oxygen <=> 3'-Hydroxyechinenone + 2 Oxidized ferredoxin + H2O (R07561, EC 1.14.15.24). Catalysed by beta-carotene 3-hydroxylase: AXW84_06225.
* 3'-Hydroxyechinenone => Phoenicoxanthin. 3'-Hydroxyechinenone + 2 Reduced acceptor + 2 Oxygen <=> Phoenicoxanthin + 2 Acceptor + 3 H2O (R07566, EC 1.14.99.64). Catalysed by beta-carotene/zeaxanthin 4-ketolase: AXW84_06265.
* 3'-Hydroxyechinenone => Adonixanthin. 3'-Hydroxyechinenone + 2 Reduced ferredoxin + H+ + Oxygen <=> Adonixanthin + 2 Oxidized ferredoxin + H2O (R07569, EC 1.14.15.24). Catalysed by beta-carotene 3-hydroxylase: AXW84_06225.
* Adonixanthin => Astaxanthin. Adonixanthin + 2 Reduced acceptor + 2 Oxygen <=> Astaxanthin + 2 Acceptor + 3 H2O (R07573, EC 1.14.99.64). Catalysed by beta-carotene/zeaxanthin 4-ketolase: AXW84_06265.
* Echinenone => 3-Hydroxyechinenone. Echinenone + 2 Reduced ferredoxin + H+ + Oxygen <=> 3-Hydroxyechinenone + 2 Oxidized ferredoxin + H2O (R07562, EC 1.14.15.24). Catalysed by beta-carotene 3-hydroxylase: AXW84_06225.
* 3-Hydroxyechinenone => Phoenicoxanthin. 3-Hydroxyechinenone + 2 Reduced acceptor + 2 Oxygen <=> Phoenicoxanthin + 2 Acceptor + 3 H2O (R07567, EC 1.14.99.63). Catalysed by beta-carotene/zeaxanthin 4-ketolase: AXW84_06265.
* 3-Hydroxyechinenone => Adonixanthin. 3-Hydroxyechinenone + 2 Reduced ferredoxin + H+ + Oxygen <=> Adonixanthin + 2 Oxidized ferredoxin + H2O (R07570, EC 1.14.15.24). Catalysed by beta-carotene 3-hydroxylase: AXW84_06225.
* Zeaxanthin => Adonixanthin. Zeaxanthin + 2 Reduced acceptor + 2 Oxygen <=> Adonixanthin + 2 Acceptor + 3 H2O (R07571, EC 1.14.99.64). Catalysed by beta-carotene/zeaxanthin 4-ketolase: AXW84_06265.
* beta-Cryptoxanthin => 3'-Hydroxyechinenone. beta-Cryptoxanthin + 2 Reduced acceptor + 2 Oxygen <=> 3'-Hydroxyechinenone + 2 Acceptor + 3 H2O (R07564, EC 1.14.99.63). Catalysed by beta-carotene/zeaxanthin 4-ketolase: AXW84_06265.
* beta-Cryptoxanthin => 3-Hydroxyechinenone. beta-Cryptoxanthin + 2 Reduced acceptor + 2 Oxygen <=> 3-Hydroxyechinenone + 2 Acceptor + 3 H2O (R07565, EC 1.14.99.64). Catalysed by beta-carotene/zeaxanthin 4-ketolase: AXW84_06265.

Modules complete in this genome
* Lycopene biosynthesis, geranylgeranyl-PP => lycopene (M00097)
* Astaxanthin biosynthesis, beta-carotene => astaxanthin (M01044)
* Zeaxanthin biosynthesis, lycopene => beta-carotene => zeaxanthin (M01045)
